LPS lipid A biosynthesis in Acinetobacter tjernbergiae DSM 14971 = CIP 107465

Class: Bacterial outer membrane biogenesis. Proteins placed by automatic annotation (unreviewed entries).

Member: UDP-N-acetylglucosamine diphosphorylase (EC 2.7.7.23); glucosamine-1-phosphate N-acetyltransferase (EC 2.3.1.157). Genes: glmU (F990_01659, V2V4G8)
  N-acetyl-alpha-D-glucosamine 1-phosphate + UTP + H(+) = UDP-N-acetyl-alpha-D-glucosamine + diphosphate [RHEA:13509]
  alpha-D-glucosamine 1-phosphate + acetyl-CoA = N-acetyl-alpha-D-glucosamine 1-phosphate + CoA + H(+) [RHEA:13725]
Member: UDP-3-O-(3-hydroxymyristoyl)glucosamine N-acyltransferase (EC 2.3.1.191). Genes: lpxD (F990_01150, V2W8P5)
  a UDP-3-O-[(3R)-3-hydroxyacyl]-alpha-D-glucosamine + a (3R)-hydroxyacyl-[ACP] = a UDP-2-N,3-O-bis[(3R)-3-hydroxyacyl]-alpha-D-glucosamine + holo-[ACP] + H(+) [RHEA:53836]
Member: lipid-A-disaccharide synthase (EC 2.4.1.182). Genes: lpxB (F990_01107, V2V670)
  a lipid X + a UDP-2-N,3-O-bis[(3R)-3-hydroxyacyl]-alpha-D-glucosamine = a lipid A disaccharide + UDP + H(+) [RHEA:67828]
